L-lysine biosynthesis via AAA pathway in Thalassococcus halodurans

Class: Amino-acid biosynthesis. Proteins placed by automatic annotation (unreviewed entries).

Sub-pathway: L-lysine from L-alpha-aminoadipate (fungal route)
Step 3 of 3: saccharopine dehydrogenase (NAD(+), L-lysine-forming) (EC 1.5.1.7). Genes: SAMN04488045_0889 (A0A1H5U9F3)
  L-saccharopine + NAD(+) + H2O = L-lysine + 2-oxoglutarate + NADH + H(+) [RHEA:12440]
